A KEGG organism pathway
Organism: Prevotella multiformis (Prokaryotes > Bacteria > Bacteroidota > Prevotella)
The steps and any description are KEGG's general ones. This genome's genes are matched to them by orthology.
Only part of this genome's gene assignments is listed here.

## Reaction sequence 1
1. L-Aspartate => 4-Phospho-L-aspartate. ATP + L-Aspartate <=> ADP + 4-Phospho-L-aspartate (R00480, EC 2.7.2.4). Catalysed by aspartate kinase: J4864_03260; bifunctional aspartokinase / homoserine dehydrogenase 1: thrA (J4864_10920).
2. 4-Phospho-L-aspartate => L-Aspartate 4-semialdehyde. L-Aspartate 4-semialdehyde + Orthophosphate + NADP+ <=> 4-Phospho-L-aspartate + NADPH + H+ (R02291, EC 1.2.1.11). Catalysed by aspartate-semialdehyde dehydrogenase: J4864_00140.
3. L-Aspartate 4-semialdehyde => (2S,4S)-4-Hydroxy-2,3,4,5-tetrahydrodipicolinate. L-Aspartate 4-semialdehyde + Pyruvate <=> (2S,4S)-4-Hydroxy-2,3,4,5-tetrahydrodipicolinate + H2O (R10147, EC 4.3.3.7). Catalysed by 4-hydroxy-tetrahydrodipicolinate synthase: J4864_07510.
4. (2S,4S)-4-Hydroxy-2,3,4,5-tetrahydrodipicolinate => 2,3,4,5-Tetrahydrodipicolinate. 2,3,4,5-Tetrahydrodipicolinate + NAD+ + H2O <=> (2S,4S)-4-Hydroxy-2,3,4,5-tetrahydrodipicolinate + NADH + H+ (R04198, EC 1.17.1.8). Catalysed by 4-hydroxy-tetrahydrodipicolinate reductase: dapB (J4864_04965). Alternatively: 2,3,4,5-Tetrahydrodipicolinate + NADP+ + H2O <=> (2S,4S)-4-Hydroxy-2,3,4,5-tetrahydrodipicolinate + NADPH + H+ (R04199, EC 1.17.1.8). Catalysed by 4-hydroxy-tetrahydrodipicolinate reductase: dapB.
5. 2,3,4,5-Tetrahydrodipicolinate => L-2-Amino-6-oxoheptanedioate. L-2-Amino-6-oxoheptanedioate <=> 2,3,4,5-Tetrahydrodipicolinate + H2O (R04336). Non-enzymatic.
6. L-2-Amino-6-oxoheptanedioate <=> meso-2,6-Diaminoheptanedioate. meso-2,6-Diaminoheptanedioate + NADP+ + H2O <=> L-2-Amino-6-oxoheptanedioate + Ammonia + NADPH + H+ (R02755, EC 1.4.1.16). Catalysed by diaminopimelate dehydrogenase: J4864_00500.
7. meso-2,6-Diaminoheptanedioate => L-Lysine. meso-2,6-Diaminoheptanedioate <=> L-Lysine + CO2 (R00451, EC 4.1.1.20). Catalysed by diaminopimelate decarboxylase: lysA (J4864_03265).

## Further reactions
  2,3,4,5-Tetrahydrodipicolinate <=> LL-2,6-Diaminoheptanedioate. LL-2,6-Diaminoheptanedioate + 2-Oxoglutarate <=> 2,3,4,5-Tetrahydrodipicolinate + L-Glutamate + H2O (R07613, EC 2.6.1.83). Catalysed by LL-diaminopimelate aminotransferase: J4864_02350.
  meso-2,6-Diaminoheptanedioate => UDP-N-acetylmuramoyl-L-alanyl-gamma-D-glutamyl-meso-2,6-diaminopimelate. ATP + UDP-N-acetylmuramoyl-L-alanyl-D-glutamate + meso-2,6-Diaminoheptanedioate <=> ADP + Orthophosphate + UDP-N-acetylmuramoyl-L-alanyl-gamma-D-glutamyl-meso-2,6-diaminopimelate (R02788, EC 6.3.2.13). Catalysed by UDP-N-acetylmuramoyl-L-alanyl-D-glutamate--2,6-diaminopimelate ligase: J4864_04370.
  UDP-N-acetylmuramoyl-L-alanyl-gamma-D-glutamyl-meso-2,6-diaminopimelate => UDP-N-acetylmuramoyl-L-alanyl-D-glutamyl-6-carboxy-L-lysyl-D-alanyl-D-alanine. ATP + UDP-N-acetylmuramoyl-L-alanyl-gamma-D-glutamyl-meso-2,6-diaminopimelate + D-Alanyl-D-alanine <=> ADP + Orthophosphate + UDP-N-acetylmuramoyl-L-alanyl-D-glutamyl-6-carboxy-L-lysyl-D-alanyl-D-alanine (R04617, EC 6.3.2.10). Catalysed by Alr-MurF fusion protein: J4864_10475; UDP-N-acetylmuramoyl-tripeptide--D-alanyl-D-alanine ligase: J4864_06160.
  L-Homoserine <=> L-Aspartate 4-semialdehyde. L-Homoserine + NAD+ <=> L-Aspartate 4-semialdehyde + NADH + H+ (R01773, EC 1.1.1.3). Catalysed by bifunctional aspartokinase / homoserine dehydrogenase 1: thrA.
  L-Homoserine <=> L-Aspartate 4-semialdehyde. L-Homoserine + NADP+ <=> L-Aspartate 4-semialdehyde + NADPH + H+ (R01775, EC 1.1.1.3). Catalysed by bifunctional aspartokinase / homoserine dehydrogenase 1: thrA.

This pathway is Lysine biosynthesis - Prevotella multiformis.
KEGG pathway pmuf00300
Class: Metabolism > Amino acid metabolism

## Modules complete in this genome
  Lysine biosynthesis, DAP dehydrogenase pathway, aspartate => lysine (M00526)
